Homologous recombination - Methylomonas rapida
KEGG pathway mrp03440
Organism: Methylomonas rapida (Prokaryotes > Bacteria > other Gammaproteobacteria > Methylomonas)
Genes are placed on KEGG's reference pathway by orthology. The organism may not use every step.
Only part of this genome's gene assignments is listed here.
Class: Genetic Information Processing > Replication and repair

Homologous recombination (HR) is essential for the accurate repair of DNA double-strand breaks (DSBs), potentially lethal lesions. HR takes place in the late S-G2 phase of the cell cycle and involves the generation of a single-stranded region of DNA, followed by strand invasion, formation of a Holliday junction, DNA synthesis using the intact strand as a template, branch migration and resolution. It is investigated that RecA/Rad51 family proteins play a central role. The breast cancer susceptibility protein Brca2 and the RecQ helicase BLM (Bloom syndrome mutated) are tumor suppressors that maintain genome integrity, at least in part, through HR.

## Genes
- pnp (NM686_009605): polyribonucleotide nucleotidyltransferase [K00962; EC 2.7.7.8]
- ruvC (NM686_007435): crossover junction endodeoxyribonuclease RuvC [K01159; EC 3.1.21.10]
- dnaB (NM686_004815): replicative DNA helicase [K02314; EC 5.6.2.3]
- dnaG (NM686_019165): DNA primase [K02316; EC 2.7.7.101]
- polA (NM686_000975): DNA polymerase I [K02335; EC 2.7.7.7]
- dnaE (NM686_009085): DNA polymerase III subunit alpha [K02337; EC 2.7.7.7]
- dnaN (NM686_000010): DNA polymerase III subunit beta [K02338; EC 2.7.7.7]
- holA (NM686_009440): DNA polymerase III subunit delta [K02340; EC 2.7.7.7]
- dnaX (NM686_005155): DNA polymerase III subunit gamma/tau [K02343; EC 2.7.7.7]
- ruvB (NM686_007445): holliday junction DNA helicase RuvB [K03551; EC 5.6.2.4]
- recA (NM686_003590): recombination protein RecA [K03553]
- NM686_014260: ATP-dependent RecD-like DNA helicase [K03581; EC 3.1.11.5]
- recB (NM686_015175): exodeoxyribonuclease V beta subunit [K03582; EC 3.1.11.5]
- recC (NM686_015170): exodeoxyribonuclease V gamma subunit [K03583; EC 3.1.11.5]
- recO (NM686_003170): DNA repair protein RecO (recombination protein O) [K03584]
- recF (NM686_000015): DNA replication and repair protein RecF [K03629]
- recN (NM686_004925): DNA repair protein RecN (Recombination protein N) [K03631]
- recG (NM686_015130): ATP-dependent DNA helicase RecG [K03655; EC 5.6.2.4]
- uvrD (NM686_017015): ATP-dependent DNA helicase UvrD/PcrA/SRS2 [K03657; EC 5.6.2.4]
- recR (NM686_005165): recombination protein RecR [K06187]
- recJ (NM686_011130): single-stranded-DNA-specific exonuclease [K07462; EC 3.1.-.-]
